Alanine metabolism

Organism: Gallus gallus
Source: Reactome R-GGA-8964540; GO: obsolete L-alanine metabolic process (GO:0042851)

Inferred computationally, by protein orthology, from the curated human pathway; names of forms and residue numbers follow that pathway's proteins.

PMID: 1094924, 371355

Part of: Amino acid and derivative metabolism

Steps (the source gives no order; links and order are inferred where one step's product is used by another):

Step 1: PXLP-K341-GPT2 transaminates PYR to form L-Ala
Reaction: Glu + PYR → 2OG + L-Ala
Location: mitochondrial matrix
Enzyme or catalyst: PXLP-K341-GPT2 dimer, L-alanine:2-oxoglutarate transaminase activity (EC 2.6.1.2)
Where:
  Glu = L-glutamate(1-)
  PYR = pyruvate
  2OG = 2-oxoglutarate(2-)
  L-Ala = L-alanine zwitterion
  PXLP-K341-GPT2 dimer = complex of 2 PXLP-K341-GPT2-1
  PXLP-K341-GPT2-1: with N6-pyridoxal phosphate-L-lysine at 341
PMID: 19360321, 11863375
Next: step 2

Step 2: PXLP-K341-GPT2 transaminates L-Ala to form PYR
Reaction: 2OG + L-Ala → Glu + PYR
Location: mitochondrial matrix
Enzyme or catalyst: PXLP-K341-GPT2 dimer, L-alanine:2-oxoglutarate transaminase activity (EC 2.6.1.2)
PMID: 19360321, 11863375
Next: step 1

Members (1): GPT2